Organism: Legionella quinlivanii. Proteins placed by automatic annotation (unreviewed entries).

Sub-pathway: 3-deoxy-D-manno-octulosonate from D-ribulose 5-phosphate
Step 2 of 3: 3-deoxy-8-phosphooctulonate synthase (EC 2.5.1.55). Genes: kdsA (Lqui_0454, A0A0W0Y495)
  D-arabinose 5-phosphate + phosphoenolpyruvate + H2O = 3-deoxy-alpha-D-manno-2-octulosonate-8-phosphate + phosphate [RHEA:14053]

Pathway: 3-deoxy-D-manno-octulosonate biosynthesis (carbohydrate biosynthesis) in Legionella quinlivanii.
